LPS core biosynthesis in Maridesulfovibrio gilichinskyi

Class: Bacterial outer membrane biogenesis. Proteins placed by automatic annotation (unreviewed entries).

Member: lipid IVA 3-deoxy-D-manno-octulosonic acid transferase (EC 2.4.99.12). Genes: SAMN06295933_2168 (A0A1X7DQ43)
  lipid IVA (E. coli) + CMP-3-deoxy-beta-D-manno-octulosonate = alpha-Kdo-(2->6)-lipid IVA (E. coli) + CMP + H(+) [RHEA:28066]
